Protein modification > phosphorylation > AGC protein kinase superfamily > protein kinase (AGC-VI/PKA)
Lonicera japonica, MapMan bin assignment (PLAZA 5.0)

Identifier: 18.4.6.3
Parent bin: Protein modification > phosphorylation > AGC protein kinase superfamily

Genes assigned to this bin (3):
- Lj2A58T93
- Lj5A119G35
- Lj8C51T16
